One subsystem of EMBL GEMs Kribbella flavida DSM 17836, a genome-scale metabolic model of Kribbella flavida DSM 17836: 3 reactions and 3 genes.
The model file names no subsystems; reactions are grouped by the subsystem or pathway that their identifiers have in BiGG, VMH, KEGG or MetaCyc, so a group may be only a fragment of its pathway.

1. Nicotinate-mononucleotide adenylyltransferase, EC 6.3.5.1
   ATP + Deamino-NAD+ + L-Glutamine + H2O → AMP + L-Glutamate + H+ + NAD+ + Diphosphate  (cytosol)
   Genes: WP_012918080.1 or WP_012920238.1

2. Nicotinamide ribonucleotide phosphohydrolase, EC 3.1.3.5
   H2O + NMN → Phosphate + N Ribosylnicotinamide C11H15N2O5  (cytosol)

3. Purine nucleoside phosphorylase, EC 2.4.2.1
   Phosphate + N Ribosylnicotinamide C11H15N2O5 ⇌ H+ + Nicotinamide + Alpha-D-Ribose 1-phosphate  (cytosol)
   Genes: WP_012922907.1

Genes: WP_012918080.1, WP_012920238.1, WP_012922907.1

Subsystem: NAD Metabolism